Galactose metabolism in Enterococcus faecalis V583

Class: Carbohydrate metabolism. Proteins placed by automatic annotation (unreviewed entries).

Member: UDP-glucose 4-epimerase (EC 5.1.3.2). Genes: galE-2 (EF_2783, Q830J9), galE-1 (EF_1070, Q836N9)
  UDP-alpha-D-glucose = UDP-alpha-D-galactose [RHEA:22168]
